Organism: Paenibacillus vortex V453. Proteins placed by automatic annotation (unreviewed entries).

Member: cytochrome-c oxidase (EC 7.1.1.9). Genes: PVOR_05990 (A0A2R9SZG6)
  4 Fe(II)-[cytochrome c] + O2 + 8 H(+)(in) = 4 Fe(III)-[cytochrome c] + 2 H2O + 4 H(+)(out) [RHEA:11436]
Member: cytochrome-c oxidase (EC 7.1.1.9). Genes: PVOR_15079 (A0A2R9SV88)
  4 Fe(II)-[cytochrome c] + O2 + 8 H(+)(in) = 4 Fe(III)-[cytochrome c] + 2 H2O + 4 H(+)(out) [RHEA:11436]
  2 a quinol + O2 = 2 a quinone + 2 H2O [RHEA:55376]

Pathway: oxidative phosphorylation (energy metabolism) in Paenibacillus vortex V453.
